MapMan bin: RNA biosynthesis > RNA polymerase II-dependent transcription > transcription initiation > TFIIf basal transcription factor heterodimer
Species: Oryza sativa ssp. japonica
Database: MapMan bin assignment (PLAZA 5.0)
Identifier: 15.3.3.4
Parent bin: RNA biosynthesis > RNA polymerase II-dependent transcription > transcription initiation
Child terms with annotated genes: RNA biosynthesis > RNA polymerase II-dependent transcription > transcription initiation > TFIIf basal transcription factor heterodimer > subunit beta (2)

RNA biosynthesis > RNA polymerase II-dependent transcription > transcription initiation > TFIIf basal transcription factor heterodimer > subunit beta (2):
LOC9270266, LOC4339276
